CTP biosynthesis via de novo pathway in Gasterosteus aculeatus aculeatus

Class: Pyrimidine metabolism. Proteins placed by automatic annotation (unreviewed entries).

Sub-pathway: CTP from UDP
Step 2 of 2: CTP synthase (glutamine hydrolyzing) (EC 6.3.4.2). Genes: ENSGACG00000007801.2 (G3NYC8), ENSGACG00000013968.2 (G3PLJ5)
  UTP + L-glutamine + ATP + H2O = CTP + L-glutamate + ADP + phosphate + 2 H(+) [RHEA:26426]
